Organism: Neoasaia chiangmaiensis. Proteins placed by automatic annotation (unreviewed entries).

Sub-pathway: acetyl-CoA from acetate
Step 1 of 2: acetate kinase (EC 2.7.2.1). Genes: ackA (A0U93_13905, A0A1U9KSN2)
  acetate + ATP = acetyl phosphate + ADP [RHEA:11352]

Pathway: acetyl-CoA biosynthesis (metabolic intermediate biosynthesis) in Neoasaia chiangmaiensis.
